Hydrogen sulfide biosynthesis in Nocardioides guangzhouensis

Class: Sulfur metabolism. Proteins placed by automatic annotation (unreviewed entries).

Sub-pathway: sulfite from sulfate
Step 2 of 3: adenylyl-sulfate kinase (EC 2.7.1.25). Genes: cysC (EKO23_13215, A0A4Q4ZBC4)
  adenosine 5'-phosphosulfate + ATP = 3'-phosphoadenylyl sulfate + ADP + H(+) [RHEA:24152]
